One subsystem of 2591848.3 (emmamglass/ProbioticsAndWomensHealth), a genome-scale metabolic model of Tsukamurella sputi: 12 reactions and 6 genes.
The model file names no subsystems; reactions are grouped by the subsystem or pathway that their identifiers have in BiGG, VMH, KEGG or MetaCyc, so a group may be only a fragment of its pathway.
Gene identifiers with a prefix, such as tsm:ASU32_21945, appear to be sequence matches in KEGG and can belong to other species.

1. 11-Deoxycortisol delta5-delat4-isomerase, EC 1.1.1.145, 5.3.3.1
   Cortodoxone + NADH + H+ <=> 17alpha,21-Dihydroxypregnenolone + NAD  (cytosol)
   Genes: tsm:ASU32_21945 or mll:B1R94_24840

2. 3Beta-Hydroxyandrost-5-En-17-One:Nad+ 3-Oxidoreductase/Delta5-Delta-4 Isomerase, EC 1.1.1.145, 5.3.3.1
   DHA + NAD <=> Androstenedione + NADH + H+  (cytosol)
   Genes: tsm:ASU32_21945 or mll:B1R94_24840

3. Testosterone delta5-delat4-isomerase, EC 1.1.1.145, 5.3.3.1
   Testosterone + NADH + H+ <=> Androstenediol + NAD  (cytosol)
   Genes: tsm:ASU32_21945 or mll:B1R94_24840

4. 16alpha-Hydroxyandrost-4-ene-3,17-dione delta5-delat4-isomerase, EC 1.1.1.145, 5.3.3.1
   4-Androsten-16alpha-ol-3,17-dione + NADH + H+ <=> 16alpha-Hydroxydehydroepiandrosterone + NAD  (cytosol)
   Genes: tsm:ASU32_21945 or mll:B1R94_24840

5. Pregnenolone:NAD+ 3-oxidoreductase, EC 1.1.1.145, 5.3.3.1
   Pregnenolone + NAD <=> Progesterone + NADH + H+  (cytosol)
   Genes: tsm:ASU32_21945 or mll:B1R94_24840

6. Cortisol delta5-delat4-isomerase, EC 1.1.1.145, 5.3.3.1
   Cortisol + NADH + H+ <=> 11beta,17alpha,21-Trihydroxypregnenolone + NAD  (cytosol)
   Genes: tsm:ASU32_21945 or mll:B1R94_24840

7. 21-Hydroxypregnenolone:NAD+ 3-oxidoreductase, EC 1.1.1.145, 5.3.3.1
   21-Hydroxypregnenolone + NAD <=> DOC + NADH + H+  (cytosol)
   Genes: tsm:ASU32_21945 or mll:B1R94_24840

8. 17alpha-Hydroxypregnenolone:NAD+ 3-oxidoreductase, EC 1.1.1.145, 5.3.3.1
   17alpha-Hydroxypregnenolone + NAD <=> 17alpha-Hydroxyprogesterone + NADH + H+  (cytosol)
   Genes: tsm:ASU32_21945 or mll:B1R94_24840

9. Cortol:NAD+ oxidoreductase, EC 1.1.1.53
   Cortol + NAD <=> Urocortisol + NADH + H+  (cytosol)
   Genes: src:M271_12330 or gom:D7316_02846 or tsm:ASU32_23550 or tsm:ASU32_21655

10. Cortolone:NAD+ oxidoreductase, EC 1.1.1.53
   Cortolone + NAD <=> Urocortisone + NADH + H+  (cytosol)
   Genes: src:M271_12330 or gom:D7316_02846 or tsm:ASU32_23550 or tsm:ASU32_21655

11. 3Alpha,20Alpha,21-Trihydroxy-5Beta-Pregnane-11-One:Nad+ Oxidoreductase, EC 1.1.1.53
   3alpha,20alpha,21-Trihydroxy-5beta-pregnane-11-one + NAD <=> 5beta-Pregnane-3alpha,21-diol-11,20-dione + NADH + H+  (cytosol)
   Genes: src:M271_12330 or gom:D7316_02846 or tsm:ASU32_23550 or tsm:ASU32_21655

12. Pregnanediol:NAD+ oxidoreductase, EC 1.1.1.53
   Diol + NAD <=> 3alpha-Hydroxy-5beta-pregnane-20-one + NADH + H+  (cytosol)
   Genes: src:M271_12330 or gom:D7316_02846 or tsm:ASU32_23550 or tsm:ASU32_21655

Subsystem: Steroid hormone biosynthesis